MapMan bin: Protein modification > phosphorylation > CK protein kinase superfamily
Species: Chara braunii
Database: MapMan bin assignment (PLAZA 5.0)
Identifier: 18.4.4
Parent bin: Protein modification > phosphorylation
Child terms with annotated genes: Protein modification > phosphorylation > CK protein kinase superfamily > protein kinase (CKL) (3); Protein modification > phosphorylation > CK protein kinase superfamily > protein kinase (MLK) (1)

Protein modification > phosphorylation > CK protein kinase superfamily > protein kinase (CKL) (3):
CBR_g6317 CBR_g21068 CBR_g8872

Protein modification > phosphorylation > CK protein kinase superfamily > protein kinase (MLK) (1):
CBR_g46901
